One subsystem of EMBL GEMs Fontimonas thermophila DSM 23609, a genome-scale metabolic model of Fontimonas thermophila DSM 23609: 16 reactions and 6 genes.
The model file names no subsystems; reactions are grouped by the subsystem or pathway that their identifiers have in BiGG, VMH, KEGG or MetaCyc, so a group may be only a fragment of its pathway.

reaction | equation | compartment | EC | gene rule | PMID
Lysine oxygenase | L-Lysine + O2 => CO2 + H+ + H2O + 5-Aminopentanamide | cytosol | 1.13.12.2 | - | -
APENTAMAH | H2O + 5-Aminopentanamide => 5-Aminopentanoate + Ammonia | cytosol | 3.5.1.30 | - | -
5-aminopentanoate:2-oxoglutarate aminotransferase | 2-Oxoglutarate + 5-Aminopentanoate <=> L-Glutamate + 5-Oxopentanoate | cytosol | 2.6.1.48 | - | -
2 aminoadipate transaminase | L-Glutamate + 2 Oxoadipate <=> 2-Oxoglutarate + L 2 Aminoadipate | cytosol | 2.6.1.39 | - | -
Glutarate-semialdehyde:NAD+ oxidoreductase | H2O + NAD+ + 5-Oxopentanoate => 2 H+ + NADH + Glutarate | cytosol | 1.2.1.20 | WP_091533507.1 or WP_091535284.1 | -
Glutaryl-CoA synthetase | ATP + CoA + Glutarate => ADP + Phosphate + Glutaryl-CoA | cytosol | 6.2.1.6 | WP_091532123.1 | -
Glutaryl-CoA dehydrogenase (citosol) | FAD + H+ + Glutaryl-CoA => Crotonoyl-CoA + CO2 + FADH2 | cytosol | 1.3.99.7 | WP_091532360.1 | -
Lysine racemase | L-Lysine <=> D-Lysine | cytosol | 5.1.1.9 | - | -
D Lysinepyruvate aminotransferase | Pyruvate + D-Lysine <=> D-Alanine + 6-Amino-2-oxohexanoate | cytosol | - | - | -
PPD2CSPp spontaneous cyclization reaction | 6-Amino-2-oxohexanoate <=> H2O + Delta1-Piperideine-2-carboxylate | cytosol | - | - | -
L PipecolateNADP 2 oxidoreductase | H+ + NADPH + Delta1-Piperideine-2-carboxylate => NADP+ + L-Pipecolate | cytosol | 1.5.1.21 | - | -
L Pipecolateoxygen 1 6 oxidoreductase | O2 + L-Pipecolate => H+ + Hydrogen peroxide + 2,3,4,5-Tetrahydropyridine-2-carboxylate | cytosol | 1.5.3.7 | - | -
AAPSAS | H+ + H2O + 2,3,4,5-Tetrahydropyridine-2-carboxylate <=> L 2 Aminoadipate 6 semialdehyde | cytosol | 1.2.1.31, 1.4.1.18 | - | -
L-aminoadipate-semialdehyde dehydrogenase (NADH) | H2O + NAD+ + L 2 Aminoadipate 6 semialdehyde => 2 H+ + NADH + L 2 Aminoadipate | cytosol | 1.2.1.31 | - | -
2 Oxoadipatelipoamde 2 oxidoreductase decarboxylating and acceptor succinylating | H+ + 2 Oxoadipate + Lipoamide => CO2 + S-Glutaryldihydrolipoamide | cytosol | 1.2.4.2 | WP_091532931.1 | -
Glutaryl CoAdihydrolipoamide S succinyltransferase | CoA + S-Glutaryldihydrolipoamide => Dihydrolipoamide + Glutaryl-CoA | cytosol | 2.3.1.61 | WP_091533009.1 | -

Subsystem: Lysine metabolism